A KEGG organism pathway
Organism: Pseudomonas rhizophila (Prokaryotes > Bacteria > other Gammaproteobacteria > Pseudomonas)
Derived from the reference map by orthology, which does not show that the pathway is active here.

Genes
* CRX69_01775: channel protein TolC [K12340]
* CRX69_17305: channel protein TolC [K12340]
* CRX69_16515: EscC/YscC/HrcC family type III secretion system outer membrane ring protein [K03219]
* CRX69_16595: SepL/TyeA/HrpJ family type III secretion system gatekeeper [K04058]
* CRX69_16490: EscJ/YscJ/HrcJ family type III secretion inner membrane ring protein [K03222]
* CRX69_19855: EscJ/YscJ/HrcJ family type III secretion inner membrane ring protein [K03222]
* CRX69_16555: EscR/YscR/HrcR family type III secretion system export apparatus protein [K03226]
* CRX69_19885: EscR/YscR/HrcR family type III secretion system export apparatus protein [K03226]
* CRX69_16550: EscS/YscS/HrcS family type III secretion system export apparatus protein [K03227]
* CRX69_19890: EscS/YscS/HrcS family type III secretion system export apparatus protein [K03227]
* CRX69_16545: EscT/YscT/HrcT family type III secretion system export apparatus protein [K03228]
* CRX69_19895: EscT/YscT/HrcT family type III secretion system export apparatus protein [K03228]
* CRX69_16540: EscU/YscU/HrcU family type III secretion system export apparatus switch protein [K03229]
* CRX69_19900: translocation protein in type III secretion system, RhcU [K03229]
* CRX69_16590: EscV/YscV/HrcV family type III secretion system export apparatus protein [K03230]
* CRX69_19820: EscV/YscV/HrcV family type III secretion system export apparatus protein [K03230]
* fliI (CRX69_16580): flagellum-specific ATP synthase FliI [K03224; EC 7.4.2.8]
* fliI (CRX69_19870): flagellum-specific ATP synthase FliI [K03224; EC 7.4.2.8]
* CRX69_16560: hypothetical protein [K03225]
* CRX69_16565: type III secretion system protein [K03225]
* CRX69_19880: YscQ/HrcQ family type III secretion apparatus protein [K03225]
* CRX69_16500: HrpE/YscL family type III secretion apparatus protein [K03223]
* CRX69_19865: HrpE/YscL family type III secretion apparatus protein [K03223]
* gspD (CRX69_05220): type II secretion system protein GspD [K02453]
* CRX69_05190: general secretion pathway protein GspC [K02452]
* gspF (CRX69_05230): type II secretion system protein GspF [K02455]
* gspG (CRX69_05200): type II secretion system protein GspG [K02456]
* gspH (CRX69_05185): type II secretion system protein GspH [K02457]
* gspI (CRX69_05195): type II secretion system protein GspI [K02458]
* CRX69_05180: type II secretion system protein GspJ [K02459]
* CRX69_05205: HxcX atypical pseudopilin [K02460]
* CRX69_05210: type II secretion system protein GspL [K02461]
* CRX69_05215: general secretion pathway protein GspM [K02462]
* CRX69_00745: type II secretion system protein E [K02454; EC 7.4.2.8]
* gspE (CRX69_05225): type II secretion system protein GspE [K02454; EC 7.4.2.8]
* secD (CRX69_03145): protein translocase subunit SecD [K03072]
* secF (CRX69_03150): protein translocase subunit SecF [K03074]
* CRX69_23640: preprotein translocase subunit SecE [K03073]
* CRX69_08085: preprotein translocase subunit SecG [K03075]
* CRX69_07050: preprotein translocase subunit SecY [K03076]
* CRX69_03140: preprotein translocase subunit YajC [K03210]
* CRX69_26315: membrane protein insertase YidC [K03217]
* CRX69_09840: preprotein translocase subunit SecA [K03070; EC 7.4.2.8]
* CRX69_01020: signal recognition particle-docking protein FtsY [K03110]
* CRX69_24865: protein-export chaperone SecB [K03071]
* CRX69_03380: signal recognition particle protein [K03106; EC 3.6.5.4]
* tatA (CRX69_01215): twin-arginine translocase TatA/TatE family subunit [K03116]
* tatB (CRX69_01210): twin-arginine translocase subunit TatB [K03117]
* tatC (CRX69_01205): twin-arginine translocase subunit TatC [K03118]
* CRX69_25650: type VI secretion system tip protein VgrG [K11904]
* CRX69_01605: type VI secretion system tip protein VgrG [K11904]
* CRX69_02680: type VI secretion protein [K11904]
* CRX69_15950: type VI secretion system tip protein VgrG [K11904]
* CRX69_17625: type VI secretion system tip protein VgrG [K11904]
* CRX69_25615: type VI secretion system tube protein Hcp [K11903]
* CRX69_14720: type VI secretion system tube protein Hcp [K11903]
* CRX69_15980: type VI secretion system tube protein Hcp [K11903]
* CRX69_25590: type VI secretion system lipoprotein TssJ [K11906]
* icmF (CRX69_25575): type VI secretion system membrane subunit TssM [K11891]
* CRX69_16015: type VI secretion system protein ImpL [K11891]
* CRX69_25580: type VI secretion system protein TssL [K11892]
* CRX69_16010: type VI secretion system protein ImpK [K11892]
* clpV (CRX69_25645): type VI secretion system ATPase TssH [K11907]
* clpV (CRX69_15960): type VI secretion system ATPase TssH [K11907]
* CRX69_25560: serine/threonine protein kinase [K11912; EC 2.7.11.1]
* CRX69_25595: type VI secretion system-associated FHA domain protein TagH [K11913]
* CRX69_25565: serine/threonine-protein phosphatase [K11915; EC 3.1.3.16]

Name of this pathway: Bacterial secretion system - Pseudomonas rhizophila
KEGG pathway prhz03070
Class: Environmental Information Processing > Membrane transport
